A KEGG organism pathway
Organism: Microbacterium lushaniae (Prokaryotes > Bacteria > Actinomycetota > Microbacterium)
Projected from a reference pathway through KEGG orthologs, so not all of it need apply to this organism.

## Reaction sequence 1
(1) Pantothenate => D-4'-Phosphopantothenate. ATP + Pantothenate <=> ADP + D-4'-Phosphopantothenate (R03018, EC 2.7.1.33). Catalysed by type I pantothenate kinase: F6J85_03080.
(2) D-4'-Phosphopantothenate => (R)-4'-Phosphopantothenoyl-L-cysteine. CTP + D-4'-Phosphopantothenate + L-Cysteine <=> CMP + Diphosphate + (R)-4'-Phosphopantothenoyl-L-cysteine (R04231, EC 6.3.2.5). Catalysed by phosphopantothenoylcysteine decarboxylase / phosphopantothenate---cysteine ligase: coaBC (F6J85_02280).
(3) (R)-4'-Phosphopantothenoyl-L-cysteine => Pantetheine 4'-phosphate. (R)-4'-Phosphopantothenoyl-L-cysteine <=> Pantetheine 4'-phosphate + CO2 (R03269, EC 4.1.1.36). Catalysed by phosphopantothenoylcysteine decarboxylase / phosphopantothenate---cysteine ligase: coaBC.
(4) Pantetheine 4'-phosphate <=> Dephospho-CoA. ATP + Pantetheine 4'-phosphate <=> Diphosphate + Dephospho-CoA (R03035, EC 2.7.7.3). Catalysed by pantetheine-phosphate adenylyltransferase: coaD (F6J85_10070).
(5) Dephospho-CoA => CoA. ATP + Dephospho-CoA <=> ADP + CoA (R00130, EC 2.7.1.24). Catalysed by dephospho-CoA kinase: F6J85_07355.

## Reaction sequence 2 (genes listed for only part of it)
(1) L-Valine <=> 3-Methyl-2-oxobutanoic acid. L-Valine + 2-Oxoglutarate <=> 3-Methyl-2-oxobutanoic acid + L-Glutamate (R01214, EC 2.6.1.42). Catalysed by branched-chain amino acid aminotransferase: F6J85_10215.
(2) 3-Methyl-2-oxobutanoic acid => 2-Dehydropantoate. Reaction R01226. No gene is listed for this step.
(3) 2-Dehydropantoate <=> (R)-Pantoate. (R)-Pantoate + NADP+ <=> 2-Dehydropantoate + NADPH + H+ (R02472, EC 1.1.1.169). Catalysed by 2-dehydropantoate 2-reductase: F6J85_04240, F6J85_15470.
(4) New starting compound: L-Aspartate => beta-Alanine. Reaction R00489. No gene is listed for this step.
(5) (R)-Pantoate + beta-Alanine => Pantothenate. ATP + (R)-Pantoate + beta-Alanine <=> AMP + Diphosphate + Pantothenate (R02473, EC 6.3.2.1). Catalysed by pantoate--beta-alanine ligase: panC (F6J85_01250).

## Further reactions
3-Aminopropanal => beta-Alanine. 3-Aminopropanal + NAD+ + H2O <=> beta-Alanine + NADH + H+ (R00904, EC 1.2.1.3). Catalysed by aldehyde dehydrogenase (NAD+): F6J85_16440.
CoA + Apo-[acyl-carrier protein] => Acyl-carrier protein + Adenosine 3',5'-bisphosphate. CoA + Apo-[acyl-carrier protein] <=> Adenosine 3',5'-bisphosphate + Acyl-carrier protein (R01625, EC 2.7.8.7). Catalysed by holo-[acyl-carrier protein] synthase: F6J85_03255.
Pyruvate => (S)-2-Acetolactate. (S)-2-Acetolactate + CO2 <=> 2 Pyruvate (R00226, EC 2.2.1.6). Catalysed by acetolactate synthase I/II/III large subunit: F6J85_04155, F6J85_10265, F6J85_16385; acetolactate synthase I/III small subunit: ilvN (F6J85_10260).
(S)-2-Acetolactate => (R)-2,3-Dihydroxy-3-methylbutanoate. (R)-2,3-Dihydroxy-3-methylbutanoate + NADP+ <=> (S)-2-Acetolactate + NADPH + H+ (R04439, EC 1.1.1.86). Catalysed by ketol-acid reductoisomerase: ilvC (F6J85_10255).
(R)-2,3-Dihydroxy-3-methylbutanoate => 3-Methyl-2-oxobutanoic acid. (R)-2,3-Dihydroxy-3-methylbutanoate <=> 3-Methyl-2-oxobutanoic acid + H2O (R04441, EC 4.2.1.9). Catalysed by dihydroxy-acid dehydratase: ilvD (F6J85_10270), F6J85_15745.
Pantetheine => Pantetheine 4'-phosphate. ATP + Pantetheine <=> ADP + Pantetheine 4'-phosphate (R02971, EC 2.7.1.33). Catalysed by type I pantothenate kinase: F6J85_03080.
N-((R)-Pantothenoyl)-L-cysteine => (R)-4'-Phosphopantothenoyl-L-cysteine. ATP + N-((R)-Pantothenoyl)-L-cysteine <=> ADP + (R)-4'-Phosphopantothenoyl-L-cysteine (R04391, EC 2.7.1.33). Catalysed by type I pantothenate kinase: F6J85_03080.

This pathway is Pantothenate and CoA biosynthesis - Microbacterium lushaniae.
KEGG pathway mlz00770
Class: Metabolism > Metabolism of cofactors and vitamins

## Modules complete in this genome
Valine/isoleucine biosynthesis, pyruvate => valine / 2-oxobutanoate => isoleucine (M00019)
Coenzyme A biosynthesis, pantothenate => CoA (M00120)
